TNFRSF1A
Organism: Homo sapiens
Modification: phosphorylation
Evidence: text mining, prediction, high-throughput screens or automatic expansion of pathway diagrams; not curated as such by hand; the effect may be indirect
Protein name: Tumor necrosis factor receptor superfamily member 1A

Proteins and sites reported downstream:
1. DNM1L: Ser616 [REACH; PMID 27362805]
2. TRAF2: Thr117 [REACH; PMID 19150425]